Purine metabolism in Faecalispora jeddahensis
Subsystem of 1414721.49 (emmamglass/ProbioticsAndWomensHealth), a genome-scale metabolic model of Faecalispora jeddahensis. It holds 3 reactions.
The model file names no subsystems; reactions are grouped by the subsystem or pathway that their identifiers have in BiGG, VMH, KEGG or MetaCyc, so a group may be only a fragment of its pathway.

reaction | equation | compartment | EC | gene rule | PMID
rxn00134_c: ATP:adenosine 5'-phosphotransferase | Adenosine + ATP → ADP + AMP + H+ | cytosol | 2.7.1.20, 2.7.1.74 | - | -
rxn01352_c: dGTP triphosphohydrolase | dGTP + H2O ⇌ Deoxyguanosine + Triphosphate + H+ | cytosol | 3.1.5.1 | - | -
rxn05232_c: 2'-Deoxyadenosine 5'-Triphosphate:Oxydized-Thioredoxin 2'-Oxidoreductase | ATP + trdrd ⇌ dATP + H2O + trdox | cytosol | 1.17.4.2 | - | -